Terpenoid backbone biosynthesis in Klebsiella quasivariicola
Subsystem of 2026240.29 (emmamglass/ProbioticsAndWomensHealth), a genome-scale metabolic model of Klebsiella quasivariicola. It holds 11 reactions and 12 genes.
The model file names no subsystems; reactions are grouped by the subsystem or pathway that their identifiers have in BiGG, VMH, KEGG or MetaCyc, so a group may be only a fragment of its pathway.
Identifiers like kqv:B8P98_22680 are KEGG genes, often of other species, which seem to stand in for this genome's matching genes.

1. 1-Deoxy-D-xylulose-5-phosphate isomeroreductase (rxn19646_c), EC 1.1.1.267
   2-C-methyl-D-erythritol4-phosphate + NADP ⇌ 1-deoxy-D-xylulose5-phosphate + NADPH + H+  (cytosol)
   Genes: kqv:B8P98_22680

2. Cdp-Me Kinase (rxn27525_c), EC 2.7.1.148
   4--cytidine5-diphospho-2-C-methyl-D-erythritol + ATP ⇌ 2-phospho-4--cytidine5-diphospho-2-C-methyl-D-erythritol + ADP + H+  (cytosol)
   Genes: rhd:R2APBS1_0952 or kpu:KP1_3353

3. (E)-4-hydroxy-3-methylbut-2-en-1-yl-diphosphate:oxidized ferredoxin (rxn32619_c), EC 1.17.7.1
   2-C-methyl-D-erythritol2-4-cyclodiphosphate + 2 H+ + 2 Reducedferredoxin ⇌ H2O + 1-Hydroxy-2-methyl-2-butenyl 4-diphosphate + 2 Oxidizedferredoxin  (cytosol)
   Genes: kpn:KPN_02845

4. (E)-4-hydroxy-3-methylbut-2-en-1-yl diphosphate reductase (rxn26481_c), EC 1.17.1.2
   1-Hydroxy-2-methyl-2-butenyl 4-diphosphate + NADH + H+ → H2O + NAD + DMAPP  (cytosol)
   Genes: kqv:B8P98_23680 or sth:STH1670

5. (2E,6E)-farnesyl diphosphate synthetase (rxn38135_c), EC 2.5.1.1
   DMAPP + Isopentenyldiphosphate → PPi + H+ + Geranyldiphosphate  (cytosol)
   Genes: kva:Kvar_4008

6. (2E,6E)-farnesyl diphosphate synthase (rxn38104_c), EC 2.5.1.10
   Isopentenyldiphosphate + Geranyldiphosphate → Farnesyldiphosphate + PPi + H+  (cytosol)
   Genes: kva:Kvar_4008

7. (2E,6E)-Farnesyl-Diphosphate:Isopentenyl-Diphosphate Farnesyltranstransferase (Adding 5 Isopentenyl Units) (rxn09037_c), EC 2.5.1.90
   5 Isopentenyldiphosphate + Farnesyldiphosphate → 5 PPi + 5 H+ + Farnesylfarnesylgeraniol  (cytosol)
   Genes: kqv:B8P98_02785

8. Isopentenylpyrophosphate Isomerase (rxn19936_c), EC 5.3.3.2
   Isopentenyldiphosphate ⇌ DMAPP  (cytosol)
   Genes: kqv:B8P98_04200 or fmr:Fuma_04616

9. (E)-4-hydroxy-3-methylbut-2-en-1-yl diphosphate reductase (rxn19956_c), EC 1.17.1.2
   NADPH + H+ + 1-Hydroxy-2-methyl-2-butenyl 4-diphosphate → H2O + NADP + Isopentenyldiphosphate  (cytosol)
   Genes: kqv:B8P98_23680 or sth:STH1670

10. Di-Trans,Poly-Cis-Decaprenyl-Diphosphate:Isopentenyl-Diphosphate (rxn32376_c), EC 2.5.1.31
   trans,trans,cis-Geranylgeranyl diphosphate + 7 Isopentenyldiphosphate → 7 PPi + 7 H+ + Bactoprenyl diphosphate  (cytosol)
   Genes: kpn:KPN_00187

11. 2-C-methyl-D-erythritol 2,4-cyclodiphosphate synthase (rxn28646_c), EC 4.6.1.12
   CMP + 2-C-methyl-D-erythritol2-4-cyclodiphosphate → 2-phospho-4--cytidine5-diphospho-2-C-methyl-D-erythritol  (cytosol)
   Genes: kpn:KPN_03108

Genes: kqv:B8P98_22680, kva:Kvar_4008, rhd:R2APBS1_0952, kpu:KP1_3353, kpn:KPN_00187, kqv:B8P98_23680, sth:STH1670, kqv:B8P98_02785, kpn:KPN_02845, kpn:KPN_03108, kqv:B8P98_04200, fmr:Fuma_04616